Organism: Cucumis sativus L.
Source: MapMan bin assignment (PLAZA 5.0)

Subgroup 1 (5):
CsaV3_6G003730, CsaV3_3G038640, CsaV3_7G030510, CsaV3_4G003590, CsaV3_3G031530

Subgroup 2 (1):
CsaV3_6G014020

MapMan bin: Protein modification > phosphorylation > TKL protein kinase superfamily > RLCK-VIII receptor-like protein kinase families
Identifier: 18.4.1.38
Parent bin: Protein modification > phosphorylation > TKL protein kinase superfamily
Child terms with annotated genes: Protein modification > phosphorylation > TKL protein kinase superfamily > RLCK-VIII receptor-like protein kinase families > receptor-like protein kinase (RLCK-VIII) (5); Protein modification > phosphorylation > TKL protein kinase superfamily > RLCK-VIII receptor-like protein kinase families > receptor-like protein kinase (RLCK-VIII-sis) (1)
